# Bengtsoniella intestinalis BP47G

Carbohydrate-active enzymes of this genome, by CAZy family (locus or protein name [GenBank protein]).
Taxonomy ID: 3073143
Lineage: cellular organisms; Bacteria; Bacillati; Bacillota; Clostridia; Eubacteriales; Oscillospiraceae; Bengtsoniella
Glycoside Hydrolases (GH) in 9 proteins; GlycosylTransferases (GT) in 15 proteins; Carbohydrate Esterases (CE) in 1 proteins; Carbohydrate-Binding Modules (CBM) in 7 proteins

GH3
  RFF05_10590 [XAY14266.1]
GH13
  RFF05_04645 [XAY16578.1]
  RFF05_10790 [XAY14303.1]
GH18
  RFF05_18115 [XAY15664.1]
GH25
  RFF05_12260 [XAY14566.1]
  RFF05_00950 [XAY15884.1]
GH25+CBM50+CBM50
  RFF05_08185 [XAY17250.1]
GH77
  RFF05_12015 (MalQ) [XAY14523.1]
GT2
  RFF05_10015 [XAY14161.1]
  RFF05_17705 [XAY15585.1]
GT4
  RFF05_10020 [XAY17489.1]
  RFF05_01655 (CsaB) [XAY16019.1]
  RFF05_16500 [XAY15367.1]
GT5
  RFF05_03660 (GlgA) [XAY16398.1]
GT26
  RFF05_02455 [XAY16174.1]
GT28
  RFF05_15375 (fragment) [XAY15159.1]
GT35
  RFF05_03655 [XAY16397.1]
GT51
  RFF05_17455 [XAY15538.1]
GT119
  RFF05_13235 [XAY14752.1]
  RFF05_18185 [XAY15678.1]
  RFF05_00845 [XAY15864.1]
  RFF05_15370 (FtsW) [XAY15158.1]
GT121
  RFF05_17745 [XAY15593.1]
CE9
  RFF05_15530 (NagA) [XAY15189.1]
CBM48+GH13
  RFF05_03675 (GlgB) [XAY16401.1]
CBM50
  RFF05_04520 [XAY16553.1]
  RFF05_10400 [XAY14229.1]
  RFF05_01820 [XAY16051.1]
  RFF05_08030 [XAY17221.1]
CBM54
  RFF05_09245 [XAY17449.1]